Organism: Granulosicoccus antarcticus IMCC3135. Proteins placed by automatic annotation (unreviewed entries).

Sub-pathway: GMP from XMP (L-Gln route)
Step 1 of 1: GMP synthase (glutamine-hydrolyzing) (EC 6.3.5.2). Genes: guaA_3 (IMCC3135_26210, A0A2Z2P3S0)
  XMP + L-glutamine + ATP + H2O = GMP + L-glutamate + AMP + diphosphate + 2 H(+) [RHEA:11680]

Pathway: GMP biosynthesis (purine metabolism) in Granulosicoccus antarcticus IMCC3135.
